A KEGG organism pathway
Organism: Pantoea phytostimulans (Prokaryotes > Bacteria > Enterobacteria > Pantoea)
The steps and any description are KEGG's general ones. This genome's genes are matched to them by orthology.
Only part of this genome's gene assignments is listed here.

Interactions and regulation (reference wiring, genes placed by orthology)
Key: -> activation, -| inhibition, => induced expression, =| repressed expression, --- binding, -+- dissociation, ..> indirect effect, -/- lost interaction, ... state change.
cheA -> ACF2G4_06765 [cheB] (phosphorylation)
ACF2G4_06765 [cheB] -> ACF2G4_14875 [tar]/ACF2G4_07105 [trg] (demethylation, inhibition)
ACF2G4_14875 [tar]/ACF2G4_07105 [trg] -> cheA
cheR -> ACF2G4_14875 [tar]/ACF2G4_07105 [trg] (methylation, inhibition)
the complex of fliN + fliM + fliG ..> the complex of motA + lafU/motB
Maltose -> malE
malE -> ACF2G4_14875 [tar]
ACF2G4_14875 [tar] -> cheA
D-Galactose -> mglB
mglB -> ACF2G4_07105 [trg]
ACF2G4_07105 [trg] -> cheA
Dipeptide -> dppA
L-Aspartate -> ACF2G4_14875 [tar]

Genes
cheR (ACF2G4_06770): chemotaxis protein methyltransferase CheR [K00575; EC 2.1.1.80]
fliG (ACF2G4_07040): flagellar motor switch protein FliG [K02410]
fliM (ACF2G4_07070): flagellar motor switch protein FliM [K02416]
fliN (ACF2G4_07075): flagellar motor switch protein FliN [K02417]
motA (ACF2G4_06805): chemotaxis protein MotA [K02556]
lafU (ACF2G4_05075): chemotaxis protein MotB [K02557]
motB (ACF2G4_06800): chemotaxis protein MotB [K02557]
cheA (ACF2G4_06795): two-component system, chemotaxis family, sensor kinase CheA [K03407; EC 2.7.13.3]
ACF2G4_06765: chemotaxis response regulator protein-glutamate methylesterase [K03412; EC 3.1.1.61, 3.5.1.44]
cheZ (ACF2G4_06755): chemotaxis protein CheZ [K03414]
ACF2G4_14875: methyl-accepting chemotaxis protein [K05875]
ACF2G4_07105: methyl-accepting chemotaxis protein [K05876]
malE (ACF2G4_20355): maltose/maltodextrin transport system substrate-binding protein [K10108]
mglB (ACF2G4_08135): methyl-galactoside transport system substrate-binding protein [K10540]
dppA (ACF2G4_15015): dipeptide ABC transporter periplasmic-binding protein DppA [K12368]

Name of this pathway: Bacterial chemotaxis - Pantoea phytostimulans
KEGG pathway pphi02030
Class: Cellular Processes > Cell motility
